A KEGG organism pathway
Organism: Streptococcus iners (Prokaryotes > Bacteria > Bacilli > Streptococcus)
Projected from a reference pathway through KEGG orthologs, so not all of it need apply to this organism.
Only part of this genome's gene assignments is listed here.

## Reaction sequence 1 (genes listed for only part of it)
1) D-Glucose 1-phosphate => dTDP-glucose. dTTP + D-Glucose 1-phosphate <=> Diphosphate + dTDP-glucose (R02328, EC 2.7.7.24). Catalysed by glucose-1-phosphate thymidylyltransferase: rfbA (PW252_04330).
2) dTDP-glucose => dTDP-4-oxo-6-deoxy-D-glucose. dTDP-glucose <=> dTDP-4-oxo-6-deoxy-D-glucose + H2O (R06513, EC 4.2.1.46). Catalysed by dTDP-glucose 4,6-dehydratase: rfbB (PW252_04345).
3) dTDP-4-oxo-6-deoxy-D-glucose => dTDP-4-dehydro-beta-L-rhamnose. Reaction R06514.
4) dTDP-4-dehydro-beta-L-rhamnose => dTDP-L-rhamnose. dTDP-L-rhamnose + NADP+ <=> dTDP-4-dehydro-beta-L-rhamnose + NADPH + H+ (R02777, EC 1.1.1.133). Catalysed by dTDP-4-dehydrorhamnose reductase: rfbD (PW252_04350).

## Further reactions
- UDP-2-acetamido-2,6-dideoxy-beta-L-talose <=> UDP-N-acetyl-beta-L-fucosamine (R10676, EC 5.1.3.28). Catalysed by UDP-N-acetyl-L-fucosamine synthase: wecB (PW252_03645).
- D-Glucose 1-phosphate <=> UDP-glucose. UTP + D-Glucose 1-phosphate <=> Diphosphate + UDP-glucose (R00289, EC 2.7.7.9). Catalysed by UTP--glucose-1-phosphate uridylyltransferase: galU (PW252_10420).
- N-Acetyl-alpha-D-glucosamine 1-phosphate => UDP-N-acetyl-alpha-D-glucosamine. UTP + N-Acetyl-alpha-D-glucosamine 1-phosphate <=> Diphosphate + UDP-N-acetyl-alpha-D-glucosamine (R00416, EC 2.7.7.23). Catalysed by bifunctional UDP-N-acetylglucosamine pyrophosphorylase / glucosamine-1-phosphate N-acetyltransferase: glmU (PW252_03405).

Name of this pathway: O-Antigen nucleotide sugar biosynthesis - Streptococcus iners
KEGG pathway sins00541
Class: Metabolism > Glycan biosynthesis and metabolism

## Modules complete in this genome
- dTDP-L-Rha biosynthesis, Glc-1P => dTDP-L-Rha (M00793)
